Organism: Fusarium globosum. Proteins placed by automatic annotation (unreviewed entries).

Sub-pathway: L-valine from pyruvate
Step 1 of 4: acetolactate synthase (EC 2.2.1.6). Genes: FGLOB1_9269 (A0A8H6D4A5)
  2 pyruvate + H(+) = (2S)-2-acetolactate + CO2 [RHEA:25249]
Step 2 of 4: ketol-acid reductoisomerase (NADP(+)) (EC 1.1.1.86); ketol-acid reductoisomerase [NAD(P)(+)] (EC 1.1.1.383). Genes: FGLOB1_5436 (A0A8H5YFX2)
  (2R)-2,3-dihydroxy-3-methylbutanoate + NADP(+) = (2S)-2-acetolactate + NADPH + H(+) [RHEA:22068]
  (2R,3R)-2,3-dihydroxy-3-methylpentanoate + NADP(+) = (S)-2-ethyl-2-hydroxy-3-oxobutanoate + NADPH + H(+) [RHEA:13493]
Step 3 of 4: dihydroxy-acid dehydratase (EC 4.2.1.9). Genes: FGLOB1_78 (A0A8H6DLZ0)
  (2R)-2,3-dihydroxy-3-methylbutanoate = 3-methyl-2-oxobutanoate + H2O [RHEA:24809]
  (2R,3R)-2,3-dihydroxy-3-methylpentanoate = (S)-3-methyl-2-oxopentanoate + H2O [RHEA:27694]
Step 3 of 4: dihydroxy-acid dehydratase (EC 4.2.1.9). Genes: FGLOB1_4172 (A0A8H5YIA1)
  (2R,3R)-2,3-dihydroxy-3-methylpentanoate = (S)-3-methyl-2-oxopentanoate + H2O [RHEA:27694]
  (2R)-2,3-dihydroxy-3-methylbutanoate = 3-methyl-2-oxobutanoate + H2O [RHEA:24809]

Not placed at a step:
Other members. Genes: FGLOB1_14299 (A0A8H5XI39)

Pathway: L-valine biosynthesis (amino-acid biosynthesis) in Fusarium globosum.
